One subsystem of EMBL GEMs Mycoplasma anatis 1340, a genome-scale metabolic model of Mycoplasma anatis 1340: 31 reactions and 12 genes.
The model file names no subsystems; reactions are grouped by the subsystem or pathway that their identifiers have in BiGG, VMH, KEGG or MetaCyc, so a group may be only a fragment of its pathway.

reaction | equation | compartment | EC | gene rule | PMID
Dihydrofolate reductase | 7,8-Dihydrofolate + H+ + Nicotinamide adenine dinucleotide phosphate - reduced ⇌ Nicotinamide adenine dinucleotide phosphate + 5,6,7,8-Tetrahydrofolate | cytosol | 1.5.1.3 | DP067_RS03310 | -
1-hydroxy-2-methyl-2-(E)-butenyl 4-diphosphate reductase (dmpp) | H+ + 1-hydroxy-2-methyl-2-(E)-butenyl 4-diphosphate + Nicotinamide adenine dinucleotide - reduced → Dimethylallyl diphosphate + H2O + Nicotinamide adenine dinucleotide | cytosol | 1.17.1.2 | - | -
Dimethylallyltranstransferase | Dimethylallyl diphosphate + Isopentenyl diphosphate → Geranyl diphosphate + Diphosphate | cytosol | 2.5.1.1 | - | -
Geranyltranstransferase | Geranyl diphosphate + Isopentenyl diphosphate → Farnesyl diphosphate + Diphosphate | cytosol | 2.5.1.10 | - | -
Octaprenyl pyrophosphate synthase | Farnesyl diphosphate + 5 Isopentenyl diphosphate → All-trans-Octaprenyl diphosphate + 5 Diphosphate | cytosol | 2.5.1.90 | - | -
1,4-dihydroxy-2-naphthoate octaprenyltransferase | 1,4-Dihydroxy-2-naphthoate + All-trans-Octaprenyl diphosphate → 2-Demethylmenaquinone 8 + CO2 + H+ + Diphosphate | cytosol | - | - | -
S-adenosylmethione:2-demethylmenaquinone methyltransferase | 2-Demethylmenaquinone 8 + S-Adenosyl-L-methionine → S-Adenosyl-L-homocysteine + H+ + Menaquinone 8 | cytosol | - | DP067_RS03875 | -
NAD diphosphatase | H2O + Nicotinamide adenine dinucleotide → AMP + 2 H+ + NMN | cytosol | 3.6.1.9 | ligA | -
Nicotinamide-nucleotide adenylyltransferase | ATP + H+ + NMN → Nicotinamide adenine dinucleotide + Diphosphate | cytosol | 2.7.7.18 | DP067_RS03960 | -
NAD synthase (nh3) | ATP + Deamino-NAD+ + Ammonium → AMP + H+ + Nicotinamide adenine dinucleotide + Diphosphate | cytosol | 6.3.1.5 | nadE | -
Nicotinamidase | H2O + Nicotinamide → Nicotinate + Ammonium | cytosol | 3.5.1.19 | DP067_RS00080 | -
Naphthoate synthase | O-Succinylbenzoyl-CoA → Coenzyme A + 1,4-Dihydroxy-2-naphthoate | cytosol | 4.1.3.36 | - | -
Pantothenate kinase | ATP + (R)-Pantothenate → D-4'-Phosphopantothenate + ADP + H+ | cytosol | 2.7.1.33 | - | -
Phosphopantothenate-cysteine ligase | D-4'-Phosphopantothenate + CTP + L-Cysteine → N-((R)-4-Phosphopantothenoyl)-L-cysteine + CMP + H+ + Diphosphate | cytosol | 6.3.2.5 | coaBC | -
Phosphopantothenoylcysteine decarboxylase | N-((R)-4-Phosphopantothenoyl)-L-cysteine + H+ → CO2 + Pantetheine 4'-phosphate | cytosol | 4.1.1.36 | coaBC | -
Pantetheine-phosphate adenylyltransferase | ATP + H+ + Pantetheine 4'-phosphate → Dephospho-CoA + Diphosphate | cytosol | 2.7.7.3 | WP_040544544.1 | -
Dephospho-CoA kinase | ATP + Dephospho-CoA → ADP + Coenzyme A + H+ | cytosol | 2.7.1.24 | - | -
Riboflavin kinase | ATP + Riboflavin → ADP + FMN + H+ | cytosol | 2.7.1.26 | DP067_RS02820 | -
FMN adenylyltransferase | ATP + FMN + H+ → Flavin adenine dinucleotide oxidized + Diphosphate | cytosol | 2.7.7.2 | DP067_RS02820 | -
Thiamine kinase | ATP + Thiamin → ADP + H+ + Thiamin monophosphate | cytosol | 2.7.1.89 | - | -
Thiamine-phosphate kinase | ATP + Thiamin monophosphate → ADP + Thiamine diphosphate | cytosol | 2.7.4.16 | - | -
D-alanine transaminase | D-Alanine + Pyridoxal 5'-phosphate → Pyridoxamine 5'-phosphate + Pyruvate | cytosol | - | glyA | -
Pyridoxamine 5'-phosphate oxidase | H2O + O2 + Pyridoxamine 5'-phosphate → Hydrogen peroxide + Ammonium + Pyridoxal 5'-phosphate | cytosol | 1.4.3.5 | - | -
Alanine transaminase | L-Alanine + Pyridoxal 5'-phosphate → Pyridoxamine 5'-phosphate + Pyruvate | cytosol | - | glyA | -
1-deoxy-D-xylulose 5-phosphate synthase | Glyceraldehyde 3-phosphate + H+ + Pyruvate → CO2 + 1-deoxy-D-xylulose 5-phosphate | cytosol | 2.2.1.7 | - | -
1-deoxy-D-xylulose reductoisomerase | 1-deoxy-D-xylulose 5-phosphate + H+ + Nicotinamide adenine dinucleotide phosphate - reduced → 2-C-methyl-D-erythritol 4-phosphate + Nicotinamide adenine dinucleotide phosphate | cytosol | 1.1.1.267 | - | -
2-C-methyl-D-erythritol 4-phosphate cytidylyltransferase | 2-C-methyl-D-erythritol 4-phosphate + CTP + H+ → 4-(cytidine 5'-diphospho)-2-C-methyl-D-erythritol + Diphosphate | cytosol | 2.7.7.60 | - | -
4-(cytidine 5'-diphospho)-2-C-methyl-D-erythritol kinase | 4-(cytidine 5'-diphospho)-2-C-methyl-D-erythritol + ATP → 2-phospho-4-(cytidine 5'-diphospho)-2-C-methyl-D-erythritol + ADP + H+ | cytosol | 2.7.1.148 | - | -
2-C-methyl-D-erythritol 2,4-cyclodiphosphate synthase | 2-phospho-4-(cytidine 5'-diphospho)-2-C-methyl-D-erythritol → 2-C-methyl-D-erythritol 2,4-cyclodiphosphate + CMP | cytosol | 4.6.1.12 | - | -
Pyridoxal 5-phosphate phosphatase | H2O + Pyridoxal 5'-phosphate → Phosphate + Pyridoxal | cytosol | 3.1.3.74 | DP067_RS02530 or DP067_RS01610 | -
Pyridoxal kinase | ATP + Pyridoxal → ADP + H+ + Pyridoxal 5'-phosphate | cytosol | 2.7.1.35 | - | -

Genes: glyA, DP067_RS03875, DP067_RS03310, DP067_RS02820, ligA, nadE, DP067_RS03960, DP067_RS00080, coaBC, WP_040544544.1, DP067_RS02530, DP067_RS01610

Subsystem: Cofactor and Prosthetic Group Biosynthesis